Polypeptide chain elongation in Pichia membranifaciens NRRL Y-2026

Class: Protein biosynthesis. Proteins placed by automatic annotation (unreviewed entries).

Member. Genes: PICMEDRAFT_14548 (A0A1E3NSM6)
  ATP + H2O = ADP + phosphate + H(+) [RHEA:13065]
Other members. Genes: MEF1 (PICMEDRAFT_14986, A0A1E3NU27)
